MapMan bin: Cell cycle organisation > mitosis and meiosis > meiotic recombination > DNA strand exchange > RPA presynaptic filament assembly factor complex > component RPA1
Species: Oryza sativa ssp. indica
Database: MapMan bin assignment (PLAZA 5.0)
Identifier: 13.3.5.4.4.1
Parent bin: Cell cycle organisation > mitosis and meiosis > meiotic recombination > DNA strand exchange > RPA presynaptic filament assembly factor complex

Genes assigned to this bin (3):
- OsR498G0509588100.01
- OsR498G0204866800.01
- OsR498G0305451300.01
